MapMan bin: Lipid metabolism > galactolipid and sulfolipid biosynthesis
Species: Gossypium hirsutum
Database: MapMan bin assignment (PLAZA 5.0)
Identifier: 5.3
Parent bin: Lipid metabolism
Child terms with annotated genes: Lipid metabolism > galactolipid and sulfolipid biosynthesis > phosphatidate phosphatase (13); Lipid metabolism > galactolipid and sulfolipid biosynthesis > monogalactosyldiacylglycerol synthase (MGD) (8); Lipid metabolism > galactolipid and sulfolipid biosynthesis > digalactosyldiacylglycerol synthase (DGD) (7); Lipid metabolism > galactolipid and sulfolipid biosynthesis > galactolipid galactosyltransferase (SFR2) (2); Lipid metabolism > galactolipid and sulfolipid biosynthesis > plastidial UDP-glucose pyrophosphorylase (2); Lipid metabolism > galactolipid and sulfolipid biosynthesis > UDP-sulfoquinovose synthase (2); Lipid metabolism > galactolipid and sulfolipid biosynthesis > UDP-sulfoquinovose:DAG sulfoquinovosyltransferase (4)

Lipid metabolism > galactolipid and sulfolipid biosynthesis > phosphatidate phosphatase (13):
- Gohir.A03G077200
- Gohir.A04G078200
- Gohir.A05G201850
- Gohir.A05G201900
- Gohir.A06G017500
- Gohir.A09G159800
- Gohir.A13G097100
- Gohir.D02G091800
- Gohir.D04G117400
- Gohir.D05G205000
- Gohir.D06G015600
- Gohir.D09G155400
- Gohir.D13G097425

Lipid metabolism > galactolipid and sulfolipid biosynthesis > monogalactosyldiacylglycerol synthase (MGD) (8):
Gohir.A05G013600, Gohir.A06G103900, Gohir.A07G033900, Gohir.A13G201500, Gohir.D05G014700, Gohir.D06G104500, Gohir.D07G037400, Gohir.D13G207200

Lipid metabolism > galactolipid and sulfolipid biosynthesis > digalactosyldiacylglycerol synthase (DGD) (7):
- Gohir.A11G086600
- Gohir.D12G108600
- Gohir.D01G191200
- Gohir.D11G333000
- Gohir.A01G201300
- Gohir.D11G090800
- Gohir.A11G315800

Lipid metabolism > galactolipid and sulfolipid biosynthesis > galactolipid galactosyltransferase (SFR2) (2):
- Gohir.A09G066600
- Gohir.D09G066250

Lipid metabolism > galactolipid and sulfolipid biosynthesis > plastidial UDP-glucose pyrophosphorylase (2):
Gohir.A10G239000, Gohir.D10G250900

Lipid metabolism > galactolipid and sulfolipid biosynthesis > UDP-sulfoquinovose synthase (2):
Gohir.D05G043400 Gohir.A05G041700

Lipid metabolism > galactolipid and sulfolipid biosynthesis > UDP-sulfoquinovose:DAG sulfoquinovosyltransferase (4):
Gohir.A01G225800 Gohir.A04G088800 Gohir.D01G215500 Gohir.D04G129200
